Fatty acid biosynthesis in Exiguobacterium antarcticum (strain B7)
Subsystem of Path2Models BMID000000142685, a genome-scale metabolic model of Exiguobacterium antarcticum (strain B7). It holds 45 reactions and 17 genes.
The model assigns no subsystems; reactions are grouped by the KEGG pathway of their KEGG reaction, so a group may be only a fragment of its pathway. Arrows are two-way because the pipeline did not curate directions.

- H(+) + NADH(2-) + trans-Hexadec-2-enoyl-[acp] ⇌ NAD(+) + palmitoyl-[acyl-carrier protein] in the intracellular. Hexadecanoyl-[acyl-carrier protein]:malonyl-CoA C-acyltransferase(decarboxylating, oxoacyl- and enoyl-reducing) (EC 1.3.1.9, 2.3.1.86), encoded by Eab7_0377 or Eab7_1885.
- CO(2) + 3-Oxostearoyl-[acp] + holo-[acyl-carrier protein] ⇌ carboxyacetyl-[acyl-carrier protein] + palmitoyl-[acyl-carrier protein] in the intracellular. R07762 (EC 2.3.1.179, 2.3.1.199, 2.3.1.41), encoded by Eab7_1910.
- 2 H2O + an oxidized electron acceptor + Hexadecenoyl-[acyl-carrier protein] ⇌ AH2 + dioxygen + palmitoyl-[acyl-carrier protein] in the intracellular. R08161 (EC 1.14.19.2), encoded by Eab7_2235.
- Oleoyl-[acyl-carrier protein] + 2 H2O + an oxidized electron acceptor ⇌ Octadecanoyl-[acyl-carrier protein] + AH2 + dioxygen in the intracellular. Acyl-[acyl-carrier-protein],hydrogen-donor:oxygen oxidoreductase (EC 1.14.19.2), encoded by Eab7_2235.
- H(+) + NADH(2-) + (2E)-Octadecenoyl-[acp] ⇌ Octadecanoyl-[acyl-carrier protein] + NAD(+) in the intracellular. R07765 (EC 1.3.1.93), encoded by Eab7_1885 or Eab7_0377.
- H(+) + NADH(2-) + trans-Tetradec-2-enoyl-[acp] ⇌ myristoyl-[acyl-carrier protein] + NAD(+) in the intracellular. Tetradecanoyl-[acyl-carrier protein]:malonyl-CoA C-acyltransferase(decarboxylating, oxoacyl- and enoyl-reducing) (EC 1.3.1.9, 2.3.1.86), encoded by Eab7_0377 or Eab7_1885.
- CO(2) + 3-oxopalmitoyl-[acyl-carrier protein] + holo-[acyl-carrier protein] ⇌ carboxyacetyl-[acyl-carrier protein] + myristoyl-[acyl-carrier protein] in the intracellular. Tetradecanoyl-[acyl-carrier protein]:malonyl-[acyl-carrier-protein] C-acyltransferase (decarboxylating) (EC 2.3.1.179, 2.3.1.180, 2.3.1.41, 2.3.1.85, 2.3.1.86), encoded by Eab7_1910.
- acetyl-[acyl-carrier protein] + carboxyacetyl-[acyl-carrier protein] ⇌ acetoacetyl-[acyl-carrier protein] + CO(2) + holo-[acyl-carrier protein] in the intracellular. Acyl-[acyl-carrier-protein]:malonyl-[acyl-carrier-protein] C-acyltransferase (decarboxylating) (EC 2.3.1.179, 2.3.1.180, 2.3.1.41, 2.3.1.85, 2.3.1.86), encoded by Eab7_1911 or Eab7_1910.
- CoA + acetyl-[acyl-carrier protein] ⇌ acetyl-CoA(4-) + holo-[acyl-carrier protein] in the intracellular. acetyl-CoA:[acyl-carrier-protein] S-acetyltransferase (EC 2.3.1.179, 2.3.1.180, 2.3.1.38, 2.3.1.41, 2.3.1.85, 2.3.1.86), encoded by Eab7_1911.
- CO(2) + 3-Oxotetradecanoyl-[acp] + holo-[acyl-carrier protein] ⇌ carboxyacetyl-[acyl-carrier protein] + a dodecanoyl-[acp] in the intracellular. dodecanoyl-[acyl-carrier-protein]:malonyl-[acyl-carrier-protein] C-acyltransferase (decarboxylating) (EC 2.3.1.179, 2.3.1.180, 2.3.1.41, 2.3.1.85, 2.3.1.86), encoded by Eab7_1910.
- H(+) + NADH(2-) + trans-Dodec-2-enoyl-[acp] ⇌ a dodecanoyl-[acp] + NAD(+) in the intracellular. Dodecanoyl-[acyl-carrier protein]:malonyl-CoA C-acyltransferase(decarboxylating, oxoacyl- and enoyl-reducing) (EC 1.3.1.9, 2.3.1.86), encoded by Eab7_0377 or Eab7_1885.
- H(+) + trans-Dodec-2-enoyl-[acp] + NADPH ⇌ NADP(+) + a dodecanoyl-[acp] in the intracellular. Dodecanoyl-[acyl-carrier protein]: malonyl-CoA C-acyltransferase(decarboxylating, oxoacyl- and enoyl-reducing and thioester-hydrolysing) (EC 1.3.1.10, 2.3.1.85), encoded by Eab7_0377 or Eab7_1885.
- H(+) + 3-Oxostearoyl-[acp] + NADPH ⇌ 3-Hydroxyoctadecanoyl-[acp] + NADP(+) in the intracellular. R07763 (EC 1.1.1.100), encoded by Eab7_0993 or Eab7_1520 or Eab7_1759 or Eab7_2068.
- H2O + (2E)-Octadecenoyl-[acp] ⇌ 3-Hydroxyoctadecanoyl-[acp] in the intracellular. R07764 (EC 4.2.1.134), encoded by Eab7_2463.
- H(+) + 3-oxopalmitoyl-[acyl-carrier protein] + NADPH ⇌ (3R)-3-Hydroxypalmitoyl-[acyl-carrier protein] + NADP(+) in the intracellular. (3R)-3-Hydroxypalmitoyl-[acyl-carrier-protein]:NADP+ oxidoreductase (EC 1.1.1.100, 2.3.1.85, 2.3.1.86), encoded by Eab7_0993 or Eab7_1520 or Eab7_1759 or Eab7_2068.
- H2O + trans-Hexadec-2-enoyl-[acp] ⇌ (3R)-3-Hydroxypalmitoyl-[acyl-carrier protein] in the intracellular. (3R)-3-Hydroxypalmitoyl-[acyl-carrier-protein] hydro-lyase (EC 2.3.1.85, 2.3.1.86, 4.2.1.59, 4.2.1.61), encoded by Eab7_2463.
- H(+) + 3-Oxotetradecanoyl-[acp] + NADPH ⇌ (3R)-3-Hydroxytetradecanoyl-[acyl-carrier protein] + NADP(+) in the intracellular. (3R)-3-Hydroxytetradecanoyl-[acyl-carrier-protein]:NADP+ oxidoreductase (EC 1.1.1.100, 2.3.1.85, 2.3.1.86), encoded by Eab7_0993 or Eab7_1520 or Eab7_1759 or Eab7_2068.
- H2O + trans-Tetradec-2-enoyl-[acp] ⇌ (3R)-3-Hydroxytetradecanoyl-[acyl-carrier protein] in the intracellular. (3R)-3-Hydroxypalmitoyl-[acyl-carrier-protein] hydro-lyase (EC 2.3.1.85, 2.3.1.86, 4.2.1.59, 4.2.1.61), encoded by Eab7_2463.
- H(+) + 3-Oxododecanoyl-[acp] + NADPH ⇌ (R)-3-Hydroxydodecanoyl-[acp] + NADP(+) in the intracellular. (3R)-3-Hydroxydodecanoyl-[acyl-carrier-protein]:NADP+ oxidoreductase (EC 1.1.1.100, 2.3.1.85, 2.3.1.86), encoded by Eab7_0993 or Eab7_1520 or Eab7_1759 or Eab7_2068.
- H2O + trans-Dodec-2-enoyl-[acp] ⇌ (R)-3-Hydroxydodecanoyl-[acp] in the intracellular. (3R)-3-Hydroxybutanoyl-[acyl-carrier-protein] hydro-lyase (EC 2.3.1.85, 2.3.1.86, 4.2.1.58, 4.2.1.59, 4.2.1.60, 4.2.1.61), encoded by Eab7_2463.
- H(+) + 3-Oxodecanoyl-[acp] + NADPH ⇌ (3R)-3-Hydroxydecanoyl-[acyl-carrier protein] + NADP(+) in the intracellular. (3R)-3-Hydroxydecanoyl-[acyl-carrier-protein]:NADP+ oxidoreductase (EC 1.1.1.100, 2.3.1.85, 2.3.1.86), encoded by Eab7_0993 or Eab7_1520 or Eab7_1759 or Eab7_2068.
- H2O + trans-Dec-2-enoyl-[acp] ⇌ (3R)-3-Hydroxydecanoyl-[acyl-carrier protein] in the intracellular. (3R)-3-Hydroxybutanoyl-[acyl-carrier-protein] hydro-lyase (EC 2.3.1.85, 2.3.1.86, 4.2.1.58, 4.2.1.59, 4.2.1.60, 4.2.1.61), encoded by Eab7_2463.
- H(+) + 3-Oxooctanoyl-[acp] + NADPH ⇌ (3R)-3-Hydroxyoctanoyl-[acyl-carrier protein] + NADP(+) in the intracellular. (3R)-3-Hydroxyoctanoyl-[acyl-carrier-protein]:NADP+ oxidoreductase (EC 1.1.1.100, 2.3.1.85, 2.3.1.86), encoded by Eab7_0993 or Eab7_1520 or Eab7_1759 or Eab7_2068.
- H2O + trans-Oct-2-enoyl-[acp] ⇌ (3R)-3-Hydroxyoctanoyl-[acyl-carrier protein] in the intracellular. (3R)-3-Hydroxybutanoyl-[acyl-carrier-protein] hydro-lyase (EC 2.3.1.85, 2.3.1.86, 4.2.1.58, 4.2.1.59, 4.2.1.61), encoded by Eab7_2463.
- H(+) + 3-Oxohexanoyl-[acp] + NADPH ⇌ (R)-3-Hydroxyhexanoyl-[acp] + NADP(+) in the intracellular. (3R)-3-Hydroxyhexanoyl-[acyl-carrier-protein]:NADP+ oxidoreductase (EC 1.1.1.100, 2.3.1.85, 2.3.1.86), encoded by Eab7_0993 or Eab7_1520 or Eab7_1759 or Eab7_2068.
- H2O + trans-Hex-2-enoyl-[acp] ⇌ (R)-3-Hydroxyhexanoyl-[acp] in the intracellular. (3R)-3-Hydroxybutanoyl-[acyl-carrier-protein] hydro-lyase (EC 2.3.1.85, 2.3.1.86, 4.2.1.58, 4.2.1.59), encoded by Eab7_2463.
- H(+) + acetoacetyl-[acyl-carrier protein] + NADPH ⇌ NADP(+) + (3R)-3-Hydroxybutanoyl-[acyl-carrier protein] in the intracellular. (3R)-3-Hydroxybutanoyl-[acyl-carrier protein]:NADP+ oxidoreductase (EC 1.1.1.100, 2.3.1.85, 2.3.1.86), encoded by Eab7_0993 or Eab7_1520 or Eab7_1759 or Eab7_2068.
- H2O + But-2-enoyl-[acyl-carrier protein] ⇌ (3R)-3-Hydroxybutanoyl-[acyl-carrier protein] in the intracellular. (3R)-3-Hydroxybutanoyl-[acyl-carrier-protein] hydro-lyase (EC 4.2.1.58, 4.2.1.59), encoded by Eab7_2463.
- H(+) + trans-Hexadec-2-enoyl-[acp] + NADPH ⇌ NADP(+) + palmitoyl-[acyl-carrier protein] in the intracellular. Hexadecanoyl-[acyl-carrier protein:malonyl-CoA C-acyltransferase(decarboxylating, oxoacyl- and enoyl-reducing and thioester-hydrolysing) (EC 1.3.1.10, 2.3.1.85), encoded by Eab7_0377 or Eab7_1885.
- H(+) + trans-Tetradec-2-enoyl-[acp] + NADPH ⇌ NADP(+) + myristoyl-[acyl-carrier protein] in the intracellular. Tetradecanoyl-[acyl-carrier protein]:malonyl-CoA C-acyltransferase(decarboxylating, oxoacyl- and enoyl-reducing and thioester-hydrolysing) (EC 1.3.1.10, 2.3.1.85), encoded by Eab7_0377 or Eab7_1885.
- H(+) + trans-Dec-2-enoyl-[acp] + NADPH ⇌ decanoyl-[acyl-carrier protein] + NADP(+) in the intracellular. Decanoyl-[acyl-carrier protein]:malonyl-CoA C-acyltransferase(decarboxylating, oxoacyl- and enoyl-reducing and thioester-hydrolysing) (EC 1.3.1.10, 2.3.1.85), encoded by Eab7_0377 or Eab7_1885.
- H(+) + NADH(2-) + trans-Dec-2-enoyl-[acp] ⇌ decanoyl-[acyl-carrier protein] + NAD(+) in the intracellular. Decanoyl-[acyl-carrier protein]:malonyl-CoA C-acyltransferase(decarboxylating, oxoacyl- and enoyl-reducing) (EC 1.3.1.9, 2.3.1.86), encoded by Eab7_0377 or Eab7_1885.
- CO(2) + 3-Oxododecanoyl-[acp] + holo-[acyl-carrier protein] ⇌ decanoyl-[acyl-carrier protein] + carboxyacetyl-[acyl-carrier protein] in the intracellular. Decanoyl-[acyl-carrier protein]:malonyl-[acyl-carrier-protein] C-acyltransferase (decarboxylating) (EC 2.3.1.179, 2.3.1.180, 2.3.1.41, 2.3.1.85, 2.3.1.86), encoded by Eab7_1910.
- CO(2) + 3-Oxodecanoyl-[acp] + holo-[acyl-carrier protein] ⇌ carboxyacetyl-[acyl-carrier protein] + octanoyl-[acyl-carrier protein] in the intracellular. Octanoyl-[acyl-carrier protein]:malonyl-[acyl-carrier-protein] C-acyltransferase (decarboxylating) (EC 2.3.1.179, 2.3.1.180, 2.3.1.41, 2.3.1.85, 2.3.1.86), encoded by Eab7_1910.
- CO(2) + 3-Oxooctanoyl-[acp] + holo-[acyl-carrier protein] ⇌ carboxyacetyl-[acyl-carrier protein] + Hexanoyl-[acp] in the intracellular. hexanoyl-[acyl-carrier protein]:malonyl-[acyl-carrier-protein] C-acyltransferase (decarboxylating) (EC 2.3.1.179, 2.3.1.180, 2.3.1.41, 2.3.1.85, 2.3.1.86), encoded by Eab7_1910.
- H(+) + NADH(2-) + trans-Hex-2-enoyl-[acp] ⇌ Hexanoyl-[acp] + NAD(+) in the intracellular. Hexanoyl-[acyl-carrier protein]:malonyl-CoA C-acyltransferase(decarboxylating, oxoacyl- and enoyl-reducing) (EC 1.3.1.9, 2.3.1.86), encoded by Eab7_0377 or Eab7_1885.
- H(+) + trans-Hex-2-enoyl-[acp] + NADPH ⇌ Hexanoyl-[acp] + NADP(+) in the intracellular. Hexanoyl-[acyl-carrier protein]:oxoacyl- and enoyl-reducing and thioester-hydrolysing) (EC 1.3.1.10, 2.3.1.85), encoded by Eab7_0377 or Eab7_1885.
- H(+) + trans-Oct-2-enoyl-[acp] + NADPH ⇌ NADP(+) + octanoyl-[acyl-carrier protein] in the intracellular. Octanoyl-[acyl-carrier protein]:malonyl-CoA C-acyltransferase(decarboxylating, oxoacyl- and enoyl-reducing and thioester-hydrolysing) (EC 1.3.1.10, 2.3.1.85), encoded by Eab7_0377 or Eab7_1885.
- H(+) + But-2-enoyl-[acyl-carrier protein] + NADPH ⇌ Butyryl-[acp] + NADP(+) in the intracellular. Butyryl-[acyl-carrier protein]:malonyl-CoA C-acyltransferase(decarboxylating, oxoacyl- and enoyl-reducing and thioester-hydrolysing) (EC 1.3.1.10), encoded by Eab7_0377 or Eab7_1885.
- H(+) + NADH(2-) + But-2-enoyl-[acyl-carrier protein] ⇌ Butyryl-[acp] + NAD(+) in the intracellular. Butyryl-[acyl-carrier protein]:malonyl-CoA C-acyltransferase(decarboxylating, oxoacyl- and enoyl-reducing) (EC 1.3.1.9, 2.3.1.86), encoded by Eab7_0377 or Eab7_1885.
- CO(2) + 3-Oxohexanoyl-[acp] + holo-[acyl-carrier protein] ⇌ carboxyacetyl-[acyl-carrier protein] + Butyryl-[acp] in the intracellular. butyryl-[acyl-carrier protein]:malonyl-[acyl-carrier-protein] C-acyltransferase (decarboxylating) (EC 2.3.1.179, 2.3.1.180, 2.3.1.41, 2.3.1.85, 2.3.1.86), encoded by Eab7_1910.
- CoA + carboxyacetyl-[acyl-carrier protein] ⇌ malonyl-CoA(5-) + holo-[acyl-carrier protein] in the intracellular. Malonyl-CoA:[acyl-carrier-protein] S-malonyltransferase (EC 2.3.1.0, 2.3.1.39, 2.3.1.85, 2.3.1.86), encoded by Eab7_1760.
- H(+) + malonyl-CoA(5-) + ADP + phosphate ⇌ acetyl-CoA(4-) + ATP + bicarbonate in the intracellular. Acetyl-CoA:carbon-dioxide ligase (ADP-forming) (EC 6.4.1.2), encoded by Eab7_0870 or Eab7_0871 or Eab7_2059 or Eab7_2060.
- H(+) + NADH(2-) + trans-Oct-2-enoyl-[acp] ⇌ NAD(+) + octanoyl-[acyl-carrier protein] in the intracellular. Octanoyl-[acyl-carrier protein]:malonyl-CoA C-acyltransferase(decarboxylating, oxoacyl- and enoyl-reducing) (EC 1.3.1.9, 2.3.1.86), encoded by Eab7_0377 or Eab7_1885.
- diphosphate(3-) + AMP + palmitoyl-CoA ⇌ palmitate + CoA + ATP in the intracellular. Palmitate:CoA ligase (AMP-forming) (EC 6.2.1.12, 6.2.1.3), encoded by Eab7_0693 or Eab7_2015.